Protein modification > S-nitrosylation
Citrus clementina, MapMan bin assignment (PLAZA 5.0)

Identifier: 18.7
Parent bin: Protein modification
Child terms with annotated genes: Protein modification > S-nitrosylation > S-nitrosoglutathione reductase (GSNOR) (1); Protein modification > S-nitrosylation > protein-S-nitrosothiol reductase (TRX5) (2)

Protein modification > S-nitrosylation > S-nitrosoglutathione reductase (GSNOR) (1):
LOC18048547

Protein modification > S-nitrosylation > protein-S-nitrosothiol reductase (TRX5) (2):
- LOC18036300 (thioredoxin H-type)
- LOC18040369 (thioredoxin H1)
